# Exopolysaccharide biosynthesis - Streptomyces koyangensis
KEGG pathway sky00543
Organism: Streptomyces koyangensis (Prokaryotes > Bacteria > Actinomycetota > Streptomyces)
Derived from the reference map by orthology, which does not show that the pathway is active here.
Class: Metabolism > Glycan biosynthesis and metabolism

[Genes]
* D0C37_02800: undecaprenyl/decaprenyl-phosphate alpha-N-acetylglucosaminyl 1-phosphate transferase [K02851; EC 2.7.8.33, 2.7.8.35]
* D0C37_08990: undecaprenyl/decaprenyl-phosphate alpha-N-acetylglucosaminyl 1-phosphate transferase [K02851; EC 2.7.8.33, 2.7.8.35]
